# Chromatin organisation > chromatin structure > DNA bending

Organism: Zostera marina
Source: MapMan bin assignment (PLAZA 5.0)

Chromatin organisation > chromatin structure > DNA bending > architectural protein (HMG-B) (12):
- Zosma01g35940
- Zosma06g11800
- Zosma02g09640
- Zosma01g19900
- Zosma06g08490
- Zosma04g27200
- Zosma05g20660
- Zosma02g09650
- Zosma05g03500
- Zosma01g28610
- Zosma02g15870
- Zosma05g23560

Identifier: 12.1.3
Parent bin: Chromatin organisation > chromatin structure
Child terms with annotated genes: Chromatin organisation > chromatin structure > DNA bending > architectural protein (HMG-B) (12)
